Peptidoglycan biosynthesis in Mycetocola manganoxydans

Class: Cell wall biogenesis. Proteins placed by automatic annotation (unreviewed entries).

Member: D-alanine--D-alanine ligase (EC 6.3.2.4). Genes: ddl (D9V29_14475, A0A3L6ZK84), ddl (D9V29_10420, A0A3L6ZQH7)
  2 D-alanine + ATP = D-alanyl-D-alanine + ADP + phosphate + H(+) [RHEA:11224]
Member: UDP-N-acetylmuramate dehydrogenase (EC 1.3.1.98). Genes: murB (D9V29_14305, A0A3L6ZJ58)
  UDP-N-acetyl-alpha-D-muramate + NADP(+) = UDP-N-acetyl-3-O-(1-carboxyvinyl)-alpha-D-glucosamine + NADPH + H(+) [RHEA:12248]
Member: glutamate racemase (EC 5.1.1.3). Genes: murI (D9V29_09700, A0A3L6ZSI8)
  L-glutamate = D-glutamate [RHEA:12813]
Member: UDP-N-acetylmuramoyl-L-alanine--D-glutamate ligase (EC 6.3.2.9). Genes: murD (D9V29_04425, A0A3L6ZWL0)
  UDP-N-acetyl-alpha-D-muramoyl-L-alanine + D-glutamate + ATP = UDP-N-acetyl-alpha-D-muramoyl-L-alanyl-D-glutamate + ADP + phosphate + H(+) [RHEA:16429]
Member: UDP-N-acetylglucosamine 1-carboxyvinyltransferase (EC 2.5.1.7). Genes: murA (D9V29_14460, A0A3L6ZIS6)
  phosphoenolpyruvate + UDP-N-acetyl-alpha-D-glucosamine = UDP-N-acetyl-3-O-(1-carboxyvinyl)-alpha-D-glucosamine + phosphate [RHEA:18681]
Member: UDP-N-acetylmuramate--L-alanine ligase (EC 6.3.2.8). Genes: murC (D9V29_04440, A0A3L6ZWL1)
  UDP-N-acetyl-alpha-D-muramate + L-alanine + ATP = UDP-N-acetyl-alpha-D-muramoyl-L-alanine + ADP + phosphate + H(+) [RHEA:23372]
Member: UDP-N-acetylmuramoyl-tripeptide--D-alanyl-D-alanine ligase (EC 6.3.2.10). Genes: murF (D9V29_04415, A0A3L6ZY32)
  D-alanyl-D-alanine + UDP-N-acetyl-alpha-D-muramoyl-L-alanyl-gamma-D-glutamyl-meso-2,6-diaminopimelate + ATP = UDP-N-acetyl-alpha-D-muramoyl-L-alanyl-gamma-D-glutamyl-meso-2,6-diaminopimeloyl-D-alanyl-D-alanine + ADP + phosphate + H(+) [RHEA:28374]
Member: phospho-N-acetylmuramoyl-pentapeptide-transferase (EC 2.7.8.13). Genes: mraY (D9V29_04420, A0A3L6ZZ13)
  UDP-N-acetyl-alpha-D-muramoyl-L-alanyl-gamma-D-glutamyl-meso-2,6-diaminopimeloyl-D-alanyl-D-alanine + di-trans,octa-cis-undecaprenyl phosphate = di-trans,octa-cis-undecaprenyl diphospho-N-acetyl-alpha-D-muramoyl-L-alanyl-D-glutamyl-meso-2,6-diaminopimeloyl-D-alanyl-D-alanine + UMP [RHEA:28386]
Member: undecaprenyldiphospho-muramoylpentapeptide beta-N-acetylglucosaminyltransferase (EC 2.4.1.227). Genes: murG (D9V29_04435, A0A3L6ZXH2)
  di-trans,octa-cis-undecaprenyl diphospho-N-acetyl-alpha-D-muramoyl-L-alanyl-D-glutamyl-meso-2,6-diaminopimeloyl-D-alanyl-D-alanine + UDP-N-acetyl-alpha-D-glucosamine = di-trans,octa-cis-undecaprenyl diphospho-[N-acetyl-alpha-D-glucosaminyl-(1->4)]-N-acetyl-alpha-D-muramoyl-L-alanyl-D-glutamyl-meso-2,6-diaminopimeloyl-D-alanyl-D-alanine + UDP + H(+) [RHEA:31227]
Other members. Genes: D9V29_00120 (A0A3L7A1A4)
